One subsystem of Gut microbiome atlas model msp_1340, a genome-scale metabolic model of unclassified Butyricimonas (metagenomic species pangenome msp_1340): 42 reactions.
The model file names no subsystems; reactions are grouped by the subsystem or pathway that their identifiers have in BiGG, VMH, KEGG or MetaCyc, so a group may be only a fragment of its pathway.

1. Cytidine-5'-monophosphate phosphoribo(deoxyribo)hydrolase, EC 3.2.2.10
   H2O + CMP ⇌ ribose-5-phosphate + Cytosine  (cytosol)

2. Cytidine-5'-monophosphate phosphohydrolase, EC 3.1.3.5, 3.1.3.5
   H2O + CMP → Phosphate + H+ + Cytidine  (cytosol)

3. ATP:cytidine 5'-phosphotransferase, EC 2.7.1.48
   ATP + Cytidine → ADP + CMP  (cytosol)

4. UTP:cytidine 5'-phosphotransferase, EC 2.7.1.48
   UTP + Cytidine → UDP + CMP  (cytosol)

5. GTP:cytidine 5'-phosphotransferase, EC 2.7.1.48
   GTP + Cytidine → GDP + CMP  (cytosol)

6. ITP:cytidine 5'-phosphotransferase, EC 2.7.1.48
   ITP + Cytidine → CMP + IDP  (cytosol)

7. Cytidine aminohydrolase, EC 3.5.4.5
   H2O + H+ + Cytidine → NH3 + Uridine  (cytosol)

8. ATP:uridine 5'-phosphotransferase, EC 2.7.1.48
   ATP + Uridine → ADP + UMP  (cytosol)

9. ATP:nucleoside-phosphate phosphotransferase, EC 2.7.4.4, 2.7.4.14, 2.7.4.22, 2.7.4.-
   ATP + UMP ⇌ ADP + UDP  (cytosol)

10. Uridine 5'-monophosphate phosphohydrolase, EC 3.1.3.5, 3.1.3.5
   H2O + UMP → Phosphate + H+ + Uridine  (cytosol)

11. UTP:uridine 5'-phosphotransferase, EC 2.7.1.48
   UTP + Uridine → UDP + UMP  (cytosol)

12. Orotidine-5'-phosphate carboxy-lyase, EC 4.1.1.23
   H+ + Orotidylic acid ⇌ CO2 + UMP  (cytosol)

13. GTP:uridine 5'-phosphotransferase, EC 2.7.1.48
   GTP + Uridine → GDP + UMP  (cytosol)

14. ITP:uridine 5'-phosphotransferase, EC 2.7.1.48
   ITP + Uridine → IDP + UMP  (cytosol)

15. Uridine:orthophosphate ribosyltransferase, EC 2.4.2.2, 2.4.2.3
   Phosphate + H+ + Uridine ⇌ Uracil + Ribose 1-phosphate  (cytosol)

16. UMP:pyrophosphate phosphoribosyltransferase, EC 2.4.2.9
   Uracil + PRPP → PPi + UMP  (cytosol)

17. deoxyuridine:orthophosphate 2-deoxy-D-ribosyltransferase, EC 2.4.2.1, 2.4.2.4, 2.4.2.23, 2.4.2.2
   Phosphate + H+ + Deoxyuridine ⇌ Uracil + deoxyribose-1-phosphate  (cytosol)

18. dGTP:uridine 5'-phosphotransferase, EC 2.7.1.48
   dGTP + Uridine → UMP + dGDP  (cytosol)

19. dUTP:uridine 5'-phosphotransferase, EC 2.7.1.48
   Uridine + dUTP → UMP + dUDP  (cytosol)

20. dGTP:cytidine 5'-phosphotransferase, EC 2.7.1.48
   dGTP + Cytidine → CMP + dGDP  (cytosol)

21. dUTP:cytidine 5'-phosphotransferase, EC 2.7.1.48
   dUTP + Cytidine → CMP + dUDP  (cytosol)

22. ATP:CMP phosphotransferase, EC 2.7.4.14
   ATP + CMP ⇌ ADP + CDP  (cytosol)

23. UTP:ammonia ligase(ADP-forming), EC 6.3.4.2
   ATP + NH3 + UTP ⇌ ADP + Phosphate + CTP + 2 H+  (cytosol)

24. UTP:ammonia ligase(ADP-forming), EC 6.3.4.2
   H2O + ATP + L-Glutamine + UTP → ADP + Phosphate + L-Glutamate + CTP + 2 H+  (cytosol)

25. Carbon-dioxide:L-glutamine amido-ligase (ADP-forming,, EC 6.3.5.5
   H2O + 2 ATP + L-Glutamine + H2CO3 → 2 ADP + Phosphate + L-Glutamate + H+ + Carbamoylphosphate  (cytosol)

26. Carbamoyl-phosphate:L-aspartate carbamoyltransferase, EC 2.1.3.2
   L-Aspartate + Carbamoylphosphate → Phosphate + 2 H+ + N-Carbamoyl-L-aspartate  (cytosol)

27. (S)-Dihydroorotate amidohydrolase, EC 3.5.2.3
   H2O + S-Dihydroorotate ⇌ H+ + N-Carbamoyl-L-aspartate  (cytosol)

28. ATP:dTMP phosphotransferase, EC 2.7.4.12, 2.7.4.9
   ATP + dTMP ⇌ ADP + dTDP  (cytosol)

29. Deoxycytidine aminohydrolase, EC 3.5.4.14, 3.5.4.5
   H2O + H+ + Deoxycytidine → NH3 + Deoxyuridine  (cytosol)

30. ATP:deoxyuridine 5'-phosphotransferase, EC 2.7.1.21
   ATP + Deoxyuridine → ADP + dUMP  (cytosol)

31. 5'-nucleotidase (dUMP), EC 3.1.3.5, 3.1.3.5
   H2O + dUMP → Phosphate + H+ + Deoxyuridine  (cytosol)

32. 2',3'-Cyclic UMP 3'-nucleotidohydrolase, EC 3.1.4.16
   H2O + 2',3'-Cyclic UMP → 3'-UMP  (cytosol)

33. Uridine 3'-monophosphate phosphohydrolase, EC 3.1.3.6
   H2O + 3'-UMP → Phosphate + H+ + Uridine  (cytosol)

34. 2',3'-Cyclic CMP 3'-nucleotidohydrolase, EC 3.1.4.16
   H2O + 2',3'-Cyclic CMP → 3'-CMP  (cytosol)

35. Cytidine 3'-phosphate phosphohydrolase, EC 3.1.3.6
   H2O + 3'-CMP → Phosphate + H+ + Cytidine  (cytosol)

36. Ribonucleotide reductase: UTP, EC 1.17.4.2
   UTP + trdrd → H2O + dUTP + trdox  (cytosol)

37. dUTP nucleotidohydrolase, EC 3.6.1.19, 3.6.1.23
   H2O + dUTP → PPi + dUMP  (cytosol)

38. TRDR, EC 1.6.4.5, 1.8.1.9
   NADP + trdrd → NADPH + H+ + trdox  (cytosol)

39. 2'-Deoxyuridine 5'-diphosphate:oxidized-thioredoxin, EC 1.17.4.1
   UDP + trdrd → H2O + dUDP + trdox  (cytosol)

40. (S)-Dihydroorotate:oxygen oxidoreductase, EC 1.3.3.1, 1.3.99.11
   O2 + S-Dihydroorotate → H2O2 + Orotate  (cytosol)

41. (S)-Dihydroorotate:(acceptor) oxidoreductase, EC 1.3.1.14, 1.3.99.11, 1.3.3.2
   NADH + H+ + Orotate → NAD + S-Dihydroorotate  (cytosol)

42. Orotidine-5'-phosphate:pyrophosphate phosphoribosyltransferase, EC 2.4.2.10
   PRPP + Orotate → PPi + Orotidylic acid  (cytosol)

Subsystem: Pyrimidine metabolism